Phytoene biosynthesis in Cellulomonas gelida

Class: Carotenoid biosynthesis. Proteins placed by automatic annotation (unreviewed entries).

Other members. Genes: CGE01nite_26300 (A0A4Y3KLT2)
